Nucleotide sugar metabolism in Prevotella melaninogenica D18
Subsystem of AGORA2 Prevotella melaninogenica D18, a genome-scale metabolic model of Prevotella melaninogenica D18, version 2.01. It holds 5 reactions and 14 genes.
Reactions are grouped by the subsystem they have in other AGORA2 strains.

- D-Glucose 1-phosphate + GTP + H+ => GDP-glucose + Diphosphate in the cytoplasm. GTP:alpha-D-glucose-1-phosphate guanylyltransferase, encoded by HMPREF0660_RS04730 or WP_004359829.1.
- CDP-3,6-dideoxy-D-glucose <=> CDP-3,6-dideoxy-D-mannose in the cytoplasm. CDP-3,6-dideoxy-D-glucose 2-epimerase, encoded by WP_004360631.1 or HMPREF0660_RS07755 or WP_004360530.1 or HMPREF0660_RS08185.
- dTTP + D-Glucose 1-phosphate + H+ => dTDP-glucose(2-) + Diphosphate in the cytoplasm. Glucose-1-Phosphate Thymidylyltransferase (EC 2.7.7.24), encoded by WP_004360859.1 or HMPREF0660_RS09165. MetaNetX MNXR69063.
- dTDP-glucose(2-) => dTDP-4-dehydro-6-deoxy-alpha-D-glucose(2-) + H2O in the cytoplasm. DTDPglucose 4, 6-Dehydratase (EC 4.2.1.46), encoded by WP_004358629.1 or HMPREF0660_RS00105 or WP_004359468.1 or HMPREF0660_RS03360. MetaNetX MNXR5009.
- ATP + alpha-D-Ribose 5-phosphate <=> ADP + H+ + D-Ribose 1,5-bisphosphate in the cytoplasm. ATP:D-ribose-5-phosphate 1-phosphotransferase, encoded by HMPREF0660_RS07315 or WP_004360447.1.